Pentose phosphate pathway - Acinetobacter ursingii
KEGG pathway aug00030
Organism: Acinetobacter ursingii (Prokaryotes > Bacteria > other Gammaproteobacteria > Acinetobacter)
Derived from the reference map by orthology, which does not show that the pathway is active here.
Only part of this genome's gene assignments is listed here.
Class: Metabolism > Carbohydrate metabolism

[Pentose phosphate pathway, non-oxidative phase, fructose-6P => ribose-5P (module M00007, complete in this genome)]
1. D-Fructose 6-phosphate + D-Glyceraldehyde 3-phosphate <=> D-Erythrose 4-phosphate + D-Xylulose 5-phosphate (R01067, EC 2.2.1.1). Catalysed by transketolase: URS_2607.
2. D-Erythrose 4-phosphate + D-Fructose 6-phosphate <=> Sedoheptulose 7-phosphate + D-Glyceraldehyde 3-phosphate. Sedoheptulose 7-phosphate + D-Glyceraldehyde 3-phosphate <=> D-Erythrose 4-phosphate + D-Fructose 6-phosphate (R08575, EC 2.2.1.2). Catalysed by transaldolase: URS_2632.
3. Sedoheptulose 7-phosphate + D-Glyceraldehyde 3-phosphate <=> D-Ribose 5-phosphate + D-Xylulose 5-phosphate (R01641, EC 2.2.1.1). Catalysed by transketolase: URS_2607.
4. D-Xylulose 5-phosphate <=> D-Ribulose 5-phosphate. D-Ribulose 5-phosphate <=> D-Xylulose 5-phosphate (R01529, EC 5.1.3.1). Catalysed by ribulose-phosphate 3-epimerase: URS_0203.
5. D-Ribulose 5-phosphate <=> D-Ribose 5-phosphate. D-Ribose 5-phosphate <=> D-Ribulose 5-phosphate (R01056, EC 5.3.1.6). Catalysed by ribose 5-phosphate isomerase A: URS_2559.

[Pentose phosphate pathway (Pentose phosphate cycle) (module M00004, partly present)]
1. beta-D-Glucose 6-phosphate => D-Glucono-1,5-lactone 6-phosphate. Reaction R02736 or R10907.
2. D-Glucono-1,5-lactone 6-phosphate => 6-Phospho-D-gluconate. Reaction R02035.
3. 6-Phospho-D-gluconate => D-Ribulose 5-phosphate. Reaction R01528 or R10221.
4. D-Ribulose 5-phosphate <=> D-Xylulose 5-phosphate. Reaction R01529 (URS_0203), as in step 4 of module M00007.
5. From the product of step 3: D-Ribulose 5-phosphate <=> D-Ribose 5-phosphate. Reaction R01056 (URS_2559), as in step 5 of module M00007.
6. D-Ribose 5-phosphate + D-Xylulose 5-phosphate <=> Sedoheptulose 7-phosphate + D-Glyceraldehyde 3-phosphate. Reaction R01641 (URS_2607), as in step 3 of module M00007.
7. Sedoheptulose 7-phosphate + D-Glyceraldehyde 3-phosphate <=> D-Erythrose 4-phosphate + D-Fructose 6-phosphate. Reaction R08575 (URS_2632), as in step 2 of module M00007.
8. D-Erythrose 4-phosphate + D-Xylulose 5-phosphate <=> D-Fructose 6-phosphate + D-Glyceraldehyde 3-phosphate. Reaction R01067 (URS_2607), as in step 1 of module M00007.
9. D-Fructose 6-phosphate <=> alpha-D-Glucose 6-phosphate. alpha-D-Glucose 6-phosphate <=> D-Fructose 6-phosphate (R13199, EC 5.3.1.9). Catalysed by glucose-6-phosphate isomerase: URS_1208.
10. alpha-D-Glucose 6-phosphate <=> beta-D-Glucose 6-phosphate (R02739, EC 5.3.1.9). Catalysed by glucose-6-phosphate isomerase: URS_1208.

[Further reactions]
  D-Fructose 1,6-bisphosphate <=> D-Glyceraldehyde 3-phosphate. D-Fructose 1,6-bisphosphate <=> Glycerone phosphate + D-Glyceraldehyde 3-phosphate (R01068, EC 4.1.2.13). Catalysed by fructose-bisphosphate aldolase, class II: URS_2866.
  D-Ribose 5-phosphate <=> 5-Phospho-alpha-D-ribose 1-diphosphate. ATP + D-Ribose 5-phosphate <=> AMP + 5-Phospho-alpha-D-ribose 1-diphosphate (R01049, EC 2.7.6.1). Catalysed by ribose-phosphate pyrophosphokinase: URS_1923.
  D-Fructose 1,6-bisphosphate => D-Fructose 6-phosphate. D-Fructose 1,6-bisphosphate + H2O <=> D-Fructose 6-phosphate + Orthophosphate (R00762, EC 3.1.3.11). Catalysed by fructose-1,6-bisphosphatase I: URS_3184.
  alpha-D-Glucose 6-phosphate <=> beta-D-Fructose 6-phosphate (R02740, EC 5.3.1.9). Catalysed by glucose-6-phosphate isomerase: URS_1208.
  D-Gluconic acid <=> 2-Keto-D-gluconic acid. D-Gluconic acid + NADP+ <=> 2-Keto-D-gluconic acid + NADPH + H+ (R01739, EC 1.1.1.215). Catalysed by glyoxylate/hydroxypyruvate/2-ketogluconate reductase: URS_2991.
  D-Ribose <=> D-Ribose 5-phosphate. ATP + D-Ribose <=> ADP + D-Ribose 5-phosphate (R01051, EC 2.7.1.15). Catalysed by ribokinase: URS_2902.
  alpha-D-Ribose 1-phosphate <=> D-Ribose 5-phosphate (R01057, EC 5.4.2.2). Catalysed by phosphomannomutase / phosphoglucomutase: URS_1736.
  Deoxyribose <=> 2-Deoxy-D-ribose 5-phosphate. 2-Deoxy-D-ribose 5-phosphate + ADP <=> Deoxyribose + ATP (R02750, EC 2.7.1.15). Catalysed by ribokinase: URS_2902.
  D-Glucose => D-Glucono-1,5-lactone. D-Glucose + Ubiquinone <=> D-Glucono-1,5-lactone + Ubiquinol (R06620, EC 1.1.5.2). Catalysed by quinoprotein glucose dehydrogenase: URS_0479, URS_3169.

[Modules complete in this genome]
  PRPP biosynthesis, ribose-5P => PRPP (M00005)
  Pentose phosphate pathway, non-oxidative phase, fructose-6P => ribose-5P (M00007)
